Fatty acid beta-oxidation in Natrarchaeobius oligotrophus

Class: Lipid metabolism. Proteins placed by automatic annotation (unreviewed entries).

Other members. Genes: EA472_08475 (A0A3N6PJV4)
